Pentose and glucuronate interconversion in Mesobacillus campisalis

Class: Carbohydrate metabolism. Proteins placed by automatic annotation (unreviewed entries).

Member: glucuronate isomerase (EC 5.3.1.12). Genes: uxaC (WQ57_23540, A0A0M2SH20), uxaC (WQ57_21010, A0A0M2SNH0), uxaC (WQ57_13790, A0A0M2STP7)
  D-glucuronate = D-fructuronate [RHEA:13049]
  aldehydo-D-galacturonate = keto-D-tagaturonate [RHEA:27702]
Member: tagaturonate reductase (EC 1.1.1.58). Genes: uxaB (WQ57_15665, A0A0M2SX14)
  D-altronate + NAD(+) = keto-D-tagaturonate + NADH + H(+) [RHEA:17813]
Member: mannonate dehydratase (EC 4.2.1.8). Genes: uxuA (WQ57_10255, A0A0M2SUC3)
  D-mannonate = 2-dehydro-3-deoxy-D-gluconate + H2O [RHEA:20097]
